A KEGG organism pathway
Organism: Patella vulgata (common limpet) (Eukaryotes > Animals > other Protostomes > Mollusks)
Derived from the reference map by orthology, which does not show that the pathway is active here.
Only part of this genome's gene assignments is listed here.

[Reactions]
- GM1 => GM2. GM1 + H2O <=> GM2 + D-Galactose (R06010, EC 3.2.1.23). Catalysed by beta-galactosidase: 126832215.
- GM2 => GM3. GM2 + H2O <=> GM3 + N-Acetyl-D-galactosamine (R06004, EC 3.2.1.52). Catalysed by hexosaminidase: 126816848, 126817445, 126817450.

[Other genes on the map]
- 126828664: acetyl-coenzyme A transporter 1 [K03372; EC 2.3.1.-]

Name of this pathway: Glycosphingolipid biosynthesis - ganglio series - Patella vulgata (common limpet)
KEGG pathway pvul00604
Class: Metabolism > Glycan biosynthesis and metabolism
